L-kynurenine degradation in Eudyptes chrysocome

Class: Amino-acid degradation. Proteins placed by automatic annotation (unreviewed entries).

Sub-pathway: kynurenate from L-kynurenine
Step 1 of 2: kynurenine--oxoglutarate transaminase (EC 2.6.1.7); cysteine-S-conjugate beta-lyase (EC 4.4.1.13); kynurenine--glyoxylate transaminase (EC 2.6.1.63). Genes: KYAT3 (FQV12_0012796, A0A8J4KKL4)
  L-kynurenine + 2-oxoglutarate = kynurenate + L-glutamate + H2O [RHEA:65560]
  an S-substituted L-cysteine + H2O = a thiol + pyruvate + NH4(+) [RHEA:18121]
  L-kynurenine + glyoxylate = kynurenate + glycine + H2O [RHEA:65896]
  3-hydroxy-L-kynurenine + glyoxylate = xanthurenate + glycine + H2O [RHEA:65900]
